Flp/Tad pili in Niabella soli DSM 19437

Genome GCF_000243115.2 (Bacteroidota); 1 of 12 orthologous groups present.

- TadD, Flp/Tad pilus assembly pilotin TadD, contains TPR repeats (COG5010): NIASO_RS17290 (WP_008588072.1, 383 aa)
Not found in this genome: CpaA (COG4960), CpaB (COG3745), CpaC (COG4964), CpaE (COG4963), CpaF (COG4962), Flp (COG3847), RcpB (COG6008), TadB (COG4965), TadC (COG2064), TadE (COG4961), TadF (COG6007)
